Entner-Doudoroff pathway in Massilia polaris

Class: Carbohydrate metabolism. Proteins placed by automatic annotation (unreviewed entries).

Member: phosphogluconate dehydratase (EC 4.2.1.12). Genes: edd (HHL21_15540, A0A848HRU0)
  6-phospho-D-gluconate = 2-dehydro-3-deoxy-6-phospho-D-gluconate + H2O [RHEA:17277]
